Ether lipid metabolism - Kwoniella shandongensis
KEGG pathway ksn00565
Organism: Kwoniella shandongensis (Eukaryotes > Fungi > Basidiomycetes > Tremellomycetes)
Genes are placed on KEGG's reference pathway by orthology. The organism may not use every step.
Only part of this genome's gene assignments is listed here.
Class: Metabolism > Lipid metabolism

Reactions
  O-1-Alk-1-enyl-2-acyl-sn-glycero-3-phosphoethanolamine <=> 1-Alkenyl-2-acylglycerol. O-1-Alk-1-enyl-2-acyl-sn-glycero-3-phosphoethanolamine + CMP <=> 1-Alkenyl-2-acylglycerol + CDP-ethanolamine (R07384, EC 2.7.8.1). Catalysed by ethanolaminephosphotransferase: CI109_106361 (43591225).
  O-1-Alk-1-enyl-2-acyl-sn-glycero-3-phosphoethanolamine => 2-Acyl-1-(1-alkenyl)-sn-glycero-3-phosphate. O-1-Alk-1-enyl-2-acyl-sn-glycero-3-phosphoethanolamine + H2O <=> 2-Acyl-1-(1-alkenyl)-sn-glycero-3-phosphate + Ethanolamine (R07385, EC 3.1.4.4). Catalysed by phospholipase D1/2: CI109_104605 (43590068), CI109_102726 (43590249).
  2-Acetyl-1-alkyl-sn-glycero-3-phosphocholine => 1-Organyl-2-lyso-sn-glycero-3-phosphocholine. 2-Acetyl-1-alkyl-sn-glycero-3-phosphocholine + H2O <=> 1-Organyl-2-lyso-sn-glycero-3-phosphocholine + Acetate (R04452, EC 3.1.1.47). Catalysed by platelet-activating factor acetylhydrolase: CI109_103716 (43585889); platelet-activating factor acetylhydrolase IB subunit alpha: CI109_102890 (43585381).
  1-Alkyl-2-acylglycerol => 1-Alkyl-2-acylglycerophosphoethanolamine. CDP-ethanolamine + 1-Alkyl-2-acylglycerol <=> CMP + 1-Alkyl-2-acylglycerophosphoethanolamine (R06364, EC 2.7.8.1). Catalysed by ethanolaminephosphotransferase: CI109_106361.
